Fatty acid biosynthesis in Brevundimonas aurantiaca

Class: Lipid metabolism. Proteins placed by automatic annotation (unreviewed entries).

Member: enoyl-[acyl-carrier-protein] reductase (NADH) (EC 1.3.1.9). Genes: GGQ93_003175 (A0A7W9FBH3)
  a 2,3-saturated acyl-[ACP] + NAD(+) = a (2E)-enoyl-[ACP] + NADH + H(+) [RHEA:10240]
Member: beta-ketoacyl-[acyl-carrier-protein] synthase III (EC 2.3.1.180). Genes: fabH (GGQ93_002381, A0A7W9C7W2)
  malonyl-[ACP] + acetyl-CoA + H(+) = 3-oxobutanoyl-[ACP] + CO2 + CoA [RHEA:12080]
Member: 3-hydroxyacyl-[acyl-carrier-protein] dehydratase (EC 4.2.1.59); trans-2-decenoyl-[acyl-carrier-protein] isomerase (EC 5.3.3.14). Genes: fabA (GGQ93_001537, A0A7W9C681)
  a (3R)-hydroxyacyl-[ACP] = a (2E)-enoyl-[ACP] + H2O [RHEA:13097]
  (3R)-hydroxydecanoyl-[ACP] = (2E)-decenoyl-[ACP] + H2O [RHEA:41860]
  (2E)-decenoyl-[ACP] = (3Z)-decenoyl-[ACP] [RHEA:23568]
Member: 3-oxoacyl-[acyl-carrier-protein] reductase (EC 1.1.1.100). Genes: GGQ93_000960 (A0A7W9F9D8)
  a (3R)-hydroxyacyl-[ACP] + NADP(+) = a 3-oxoacyl-[ACP] + NADPH + H(+) [RHEA:17397]
Member: beta-ketoacyl-[acyl-carrier-protein] synthase I (EC 2.3.1.41); beta-ketoacyl-[acyl-carrier-protein] synthase II (EC 2.3.1.179). Genes: GGQ93_000962 (A0A7W9C523)
  a fatty acyl-[ACP] + malonyl-[ACP] + H(+) = a 3-oxoacyl-[ACP] + holo-[ACP] + CO2 [RHEA:22836]
  (9Z)-hexadecenoyl-[ACP] + malonyl-[ACP] + H(+) = 3-oxo-(11Z)-octadecenoyl-[ACP] + holo-[ACP] + CO2 [RHEA:55040]
Other members. Genes: GGQ93_001417 (A0A7W9C688), acpP (GGQ93_000961, A0A7W9F9Q0)
